A KEGG organism pathway
Organism: Cucurbita pepo subsp. pepo (vegetable marrow) (Eukaryotes > Plants > Eudicots > Cucumber family)
Derived from the reference map by orthology, which does not show that the pathway is active here.

Reaction sequence 1:
(1) Propanoyl-CoA <=> Propenoyl-CoA. Propanoyl-CoA + Oxygen <=> Propenoyl-CoA + Hydrogen peroxide (R12356, EC 1.3.3.6). Catalysed by acyl-CoA oxidase: 111785652, 111795533, 111795828, 111809255, ACX2 (111809947), ACX4 (111790869).
(2) Propenoyl-CoA <=> 3-Hydroxypropionyl-CoA. 3-Hydroxypropionyl-CoA <=> Propenoyl-CoA + H2O (R03045, EC 4.2.1.17). Catalysed by enoyl-CoA hydratase: ECHIA (111807114).
(3) 3-Hydroxypropionyl-CoA => 3-Hydroxypropanoate. 3-Hydroxypropanoate + CoA <=> 3-Hydroxypropionyl-CoA + H2O (R03158, EC 3.1.2.4). Catalysed by 3-hydroxyisobutyryl-CoA hydrolase: 111788197, 111780605, 111798876, 111799826, 111791352, 111804934, 111789360.
(4) 3-Hydroxypropanoate <=> 3-Oxopropanoate. 3-Hydroxypropanoate + NAD+ <=> 3-Oxopropanoate + NADH + H+ (R01608, EC 1.1.1.59). Catalysed by 3-hydroxyisobutyrate/3-hydroxypropionate dehydrogenase: 111783548.
(5) 3-Oxopropanoate => Acetyl-CoA. 3-Oxopropanoate + CoA + NAD+ <=> Acetyl-CoA + CO2 + NADH + H+ (R00705, EC 1.2.1.18, 1.2.1.27). Catalysed by malonate-semialdehyde dehydrogenase (acetylating) / methylmalonate-semialdehyde dehydrogenase: 111803473, ALDH6B2 (111793240). Alternatively: 3-Oxopropanoate + CoA + NADP+ <=> Acetyl-CoA + CO2 + NADPH + H+ (R00706, EC 1.2.1.18). Catalysed by malonate-semialdehyde dehydrogenase (acetylating) / methylmalonate-semialdehyde dehydrogenase: 111803473, ALDH6B2.

Further reactions:
Propanoyl-CoA <=> Propionyladenylate. Propionyladenylate + CoA <=> AMP + Propanoyl-CoA (R00926, EC 6.2.1.1). Catalysed by acetyl-CoA synthetase: 111790836, 111808731, 111792670.
Propionyladenylate <=> Propanoate. ATP + Propanoate <=> Diphosphate + Propionyladenylate (R01354, EC 6.2.1.1). Catalysed by acetyl-CoA synthetase: 111790836, 111808731, 111792670.
Thiamin diphosphate + 2-Oxobutanoate => 2-(alpha-Hydroxypropyl)thiamine diphosphate. 2-Oxobutanoate + Thiamin diphosphate <=> 2-(alpha-Hydroxypropyl)thiamine diphosphate + CO2 (R10996, EC 1.2.4.4). Catalysed by 2-oxoisovalerate dehydrogenase E1 component subunit alpha: 111789152, 111803460, 111797572; 2-oxoisovalerate dehydrogenase E1 component subunit beta: 111779935.
2-(alpha-Hydroxypropyl)thiamine diphosphate + Enzyme N6-(lipoyl)lysine <=> Enzyme N6-(S-propyldihydrolipoyl)lysine + Thiamin diphosphate (R10997, EC 1.2.4.4). Catalysed by 2-oxoisovalerate dehydrogenase E1 component subunit alpha: 111789152, 111803460, 111797572; 2-oxoisovalerate dehydrogenase E1 component subunit beta: 111779935.
Enzyme N6-(S-propyldihydrolipoyl)lysine => Enzyme N6-(dihydrolipoyl)lysine + Propanoyl-CoA. Propanoyl-CoA + Enzyme N6-(dihydrolipoyl)lysine <=> CoA + Enzyme N6-(S-propyldihydrolipoyl)lysine (R10998, EC 2.3.1.168). Catalysed by 2-oxoisovalerate dehydrogenase E2 component (dihydrolipoyl transacylase): BCE2 (111801017).
Enzyme N6-(dihydrolipoyl)lysine => Enzyme N6-(lipoyl)lysine. Enzyme N6-(dihydrolipoyl)lysine + NAD+ <=> Enzyme N6-(lipoyl)lysine + NADH + H+ (R07618, EC 1.8.1.4). Catalysed by dihydrolipoyl dehydrogenase: 111778603, 111807385, 111790770, 111800316.
Acetyl-CoA => Malonyl-CoA. ATP + Acetyl-CoA + HCO3- <=> ADP + Orthophosphate + Malonyl-CoA (R00742, EC 6.4.1.2). Catalysed by acetyl-CoA carboxylase, biotin carboxylase subunit: CAC2 (111781833); acetyl-CoA carboxylase carboxyl transferase subunit alpha: 111781450, 111800943, 111803611; acetyl-CoA carboxylase carboxyl transferase subunit beta: 111785813; acetyl-CoA carboxylase biotin carboxyl carrier protein: 111788031, 111798857, 111789690, 111798193, 111806054; acetyl-CoA carboxylase / biotin carboxylase 1: 111808256.
Malonyl-CoA => Acetyl-CoA. Malonyl-CoA <=> Acetyl-CoA + CO2 (R00233, EC 4.1.1.9). Catalysed by malonyl-CoA decarboxylase: 111782746.
(S)-Methylmalonate semialdehyde => Propanoyl-CoA. (S)-Methylmalonate semialdehyde + CoA + NAD+ <=> Propanoyl-CoA + CO2 + NADH + H+ (R00935, EC 1.2.1.27). Catalysed by malonate-semialdehyde dehydrogenase (acetylating) / methylmalonate-semialdehyde dehydrogenase: 111803473, ALDH6B2.
Succinate <=> Succinyl-CoA. GTP + Succinate + CoA <=> GDP + Orthophosphate + Succinyl-CoA (R00432, EC 6.2.1.4). Catalysed by succinyl-CoA synthetase alpha subunit: 111783372, 111802423; succinyl-CoA synthetase beta subunit: 111778409.
2-Hydroxybutanoic acid <=> 2-Oxobutanoate. 2-Hydroxybutanoic acid + NAD+ <=> 2-Oxobutanoate + NADH + H+ (R01000, EC 1.1.1.27). Catalysed by L-lactate dehydrogenase: 111808196, 111795690.

Name of this pathway: Propanoate metabolism - Cucurbita pepo subsp. pepo (vegetable marrow)
KEGG pathway cpep00640
Class: Metabolism > Carbohydrate metabolism
